Clusters of the STRING functional association network
Organism: Streptomyces coelicolor A3(2)
Each line gives the genes, then the name.

SCO3292, SCO3293, SCO3294, SCO3295, SCO3296, SCO3297, SCO3298 -> Mixed, incl. NADPH-dependent FMN reductase, and Luciferase-like domain
SCO0046, SCO0776, SCO0777, SCO6250, SCO6251 -> NADPH-dependent FMN reductase, and Proton-coupled zinc antiporter SLC30A9
SCO0194, SCO0195, SCO0196, SCO0864, SCO0866, SCO0941, SCO0942, SCO0943, SCO0944, SCO2638, SCO2639, SCO2953, SCO2954, SCO2955, SCO3323, SCO3324, SCO3612, SCO3613, SCO3617, SCO3619, SCO3620, SCO3707, SCO3708, SCO3709, SCO3710, SCO3711, SCO4005, SCO4146, SCO4147, SCO4148, SCO4149, SCO4150, SCO4769, SCO4861, SCO4862, SCO4863, SCO4864, SCO4865, SCO4866, SCO4867, SCO4908, SCO4938, SCO5147, SCO5148, SCO5151, SCO5213, SCO5214, SCO5215, SCO5216, SCO5217, SCO5218, SCO5219, SCO5220, SCO5221, SCO5934, SCO6239, SCP1.161c -> Mixed, incl. RNA polymerase sigma-70 like, and Putative zinc-finger
SCO0194, SCO0195, SCO0196, SCO0864, SCO0866, SCO0941, SCO0942, SCO0943, SCO0944, SCO2638, SCO2639, SCO2953, SCO2954, SCO2955, SCO3323, SCO3324, SCO3707, SCO3708, SCO3709, SCO3710, SCO3711, SCO4005, SCO4146, SCO4147, SCO4148, SCO4149, SCO4150, SCO4769, SCO4861, SCO4862, SCO4863, SCO4864, SCO4865, SCO4866, SCO4867, SCO4908, SCO4938, SCO5147, SCO5148, SCO5151, SCO5213, SCO5214, SCO5215, SCO5216, SCO5217, SCO5218, SCO5219, SCO5220, SCO5221, SCO5934, SCO6239, SCP1.161c -> Mixed, incl. RNA polymerase sigma-70 like, and Putative zinc-finger
SCO0194, SCO0195, SCO0196, SCO0864, SCO0866, SCO0941, SCO0942, SCO0943, SCO0944, SCO2638, SCO2639, SCO2953, SCO2954, SCO2955, SCO3323, SCO3324, SCO4005, SCO4146, SCO4147, SCO4148, SCO4149, SCO4150, SCO4769, SCO4861, SCO4862, SCO4863, SCO4864, SCO4865, SCO4866, SCO4867, SCO4908, SCO4938, SCO5147, SCO5148, SCO5151, SCO5213, SCO5214, SCO5215, SCO5216, SCO5217, SCO5218, SCO5219, SCO5220, SCO5221, SCO5934, SCO6239, SCP1.161c -> Mixed, incl. RNA polymerase sigma-70 like, and Putative zinc-finger
SCO0864, SCO0866, SCO0941, SCO0942, SCO0943, SCO0944, SCO2638, SCO2639, SCO2953, SCO2954, SCO2955, SCO3323, SCO3324, SCO4005, SCO4146, SCO4147, SCO4148, SCO4149, SCO4150, SCO4861, SCO4862, SCO4863, SCO4864, SCO4865, SCO4866, SCO4867, SCO4908, SCO5147, SCO5148, SCO5151, SCO5934, SCO6239, SCP1.161c -> Mixed, incl. RNA polymerase sigma-70 like, and Anti-sigma factor, zinc-finger domain superfamily
SCO0864, SCO0866, SCO0941, SCO0942, SCO0943, SCO0944, SCO2638, SCO2639, SCO2953, SCO2954, SCO2955, SCO3323, SCO3324, SCO4005, SCO4861, SCO4862, SCO4863, SCO4864, SCO4865, SCO4866, SCO4867, SCO4908, SCO5147, SCO5148, SCO5151, SCO5934, SCO6239, SCP1.161c -> Mixed, incl. RNA polymerase sigma-70 like, and Putative zinc-finger
SCO0864, SCO0866, SCO0941, SCO0942, SCO0943, SCO0944, SCO2638, SCO2639, SCO2953, SCO2954, SCO2955, SCO3323, SCO3324, SCO4005, SCO4908, SCO5934, SCO6239, SCP1.161c -> RNA polymerase sigma-70 like, and Putative zinc-finger
SCO0864, SCO0866, SCO2638, SCO2639, SCO3323, SCO3324, SCO4005, SCO4908, SCO5934, SCO6239, SCP1.161c -> RNA polymerase sigma-70 like, and Sigma-70, region 4
SCO0864, SCO0866, SCO4005, SCO4908, SCO5934 -> RNA polymerase sigma-E factor, actinobacteria, and RNA polymerase sigma-70 like
SCO0815, SCO0816, SCO0817, SCO3029, SCO3673, SCO3674, SCO3675, SCO4367, SCO5966, SCO7572 -> Cysteine-rich domain, and LUD domain
SCO0941, SCO0942, SCO0943, SCO0944, SCO2953, SCO2954, SCO2955 -> Mixed, incl. Putative zinc-finger, and RNA polymerase sigma factor 70, ECF, conserved site
SCO4863, SCO4864, SCO4865, SCO4866, SCO4867 -> Mixed, incl. Sigma-70, region 4
SCO0815, SCO0816, SCO0817, SCO3029, SCO7572 -> LUD domain, and Cysteine-rich domain
SCO4146, SCO4147, SCO4148, SCO4149, SCO4150 -> Mixed, incl. Anti-sigma factor, zinc-finger domain superfamily, and Sigma-70, region 4
SCO5213, SCO5214, SCO5215, SCO5218, SCO5219, SCO5220, SCO5221 -> Mixed, incl. HD/PDEase domain, and Peptidyl-lysine acetylation
SCO3707, SCO3708, SCO3709, SCO3710, SCO3711 -> Mixed, incl. Bacterial PH domain, and RNA polymerase sigma-E factor, actinobacteria
SCO3612, SCO3613, SCO3617, SCO3619, SCO3620 -> Mixed, incl. RNA polymerase sigma-E factor, actinobacteria, and Bacterial nucleoid
SCO0555, SCO0624, SCO0625, SCO0626, SCO0627, SCO0628, SCO0629, SCO0630, SCO0631, SCO0632, SCO0633, SCO0638, SCO0839, SCO0840, SCO0841, SCO0842, SCO1721, SCO1722, SCO1723, SCO1724 -> Mostly uncharacterized, incl. Anti-sigma K factor RskA, and Chromophore
SCO0555, SCO0638, SCO1721, SCO1722, SCO1723, SCO1724 -> Mixed, incl. FAS1 domain, and Anti-sigma K factor RskA
SCO0624, SCO0625, SCO0626, SCO0627, SCO0628, SCO0629 -> Mixed, incl. L-aspartate oxidase, and Citrate transmembrane transporter activity
SCO0156, SCO0157, SCO0158, SCO0159, SCO0413, SCO0414, SCO0415, SCO0468, SCO0469, SCO0470, SCO0471, SCO0556, SCO0557, SCO1274, SCO1275, SCO1276, SCO1277, SCO1278, SCO1279, SCO2377, SCO2378, SCO2379, SCO2380, SCO2742, SCO2743, SCO3275, SCO3276, SCO3411, SCO3412, SCO3413, SCO3414, SCO3415, SCO3713, SCO3714, SCO3715, SCO3720, SCO3722, SCO4102, SCO4103, SCO4104, SCO4833, SCO4834, SCO4835, SCO4836, SCO4937, SCO5293, SCO5962, SCO5974, SCO7086, SCO7087, SCO7104, SCO7112, SCO7113, SCO7144, SCO7585, SCO7698 -> Mixed, incl. MerR transcriptional regulator, and Carboxymuconolactone decarboxylase family
SCO0156, SCO0157, SCO0158, SCO0159, SCO0556, SCO0557, SCO1274, SCO1275, SCO1276, SCO1277, SCO1278, SCO1279, SCO2377, SCO2378, SCO2379, SCO2380, SCO3275, SCO3276, SCO3411, SCO3412, SCO3413, SCO3414, SCO3415, SCO3713, SCO3714, SCO3715, SCO3720, SCO3722, SCO4102, SCO4103, SCO4104, SCO5293, SCO5962, SCO5974, SCO7086, SCO7087, SCO7104, SCO7144, SCO7585, SCO7698 -> Mixed, incl. MerR transcriptional regulator, and NADH oxidation
SCO0156, SCO0157, SCO0158, SCO0159, SCO0556, SCO0557, SCO3275, SCO3276, SCO3411, SCO3412, SCO3413, SCO3414, SCO3415, SCO3713, SCO3714, SCO3715, SCO3720, SCO3722, SCO4102, SCO4103, SCO4104, SCO5962, SCO7086, SCO7087, SCO7104, SCO7144, SCO7585, SCO7698 -> Mixed, incl. MerR transcriptional regulator, and NADH oxidation
SCO0556, SCO0557, SCO3275, SCO3276, SCO3713, SCO3714, SCO3715, SCO3720, SCO3722, SCO4102, SCO4103, SCO4104, SCO5962, SCO7086, SCO7087, SCO7104, SCO7144, SCO7585, SCO7698 -> Mixed, incl. MerR transcriptional regulator, and Amidohydrolase
SCO0556, SCO0557, SCO5962, SCO7086, SCO7087, SCO7585, SCO7698 -> MerR transcriptional regulator, and Aryl-alcohol dehydrogenase (NADP+) activity
SCO3713, SCO3714, SCO3715, SCO7104, SCO7144 -> Mixed, incl. DDE transposase sub-family, and NADH oxidation
SCO3411, SCO3412, SCO3413, SCO3414, SCO3415 -> Mixed, incl. Alpha/beta hydrolase fold-3, and Encapsulin nanocompartment
SCO1274, SCO1275, SCO1276, SCO1277, SCO1278, SCO1279, SCO2377, SCO2378, SCO2379, SCO2380, SCO5293, SCO5974 -> Mostly uncharacterized, incl. ABC1 atypical kinase-like domain, and Methyltransferase Ppm1/Ppm2/Tcmp
SCO1274, SCO1275, SCO1276, SCO1277, SCO1278 -> Mixed, incl. ABC1 atypical kinase-like domain, and mRNA catabolic process
SCO1279, SCO2377, SCO2378, SCO2379, SCO2380 -> Mixed, incl. Methyltransferase Ppm1/Ppm2/Tcmp, and Cellular response to oxygen levels
SCO0413, SCO0414, SCO0415, SCO0468, SCO0469, SCO0470, SCO0471, SCO2742, SCO2743, SCO4833, SCO4834, SCO4835, SCO4836, SCO4937, SCO7112, SCO7113 -> Mixed, incl. Carboxymuconolactone decarboxylase family, and RNA polymerase sigma-70, ECF type
SCO0338, SCO0339, SCO0578, SCO0579, SCO0616, SCO0617, SCO0782, SCO0798, SCO0975, SCO1077, SCO1117, SCO1214, SCO1224, SCO1225, SCO1464, SCO1679, SCO1935, SCO1936, SCO1937, SCO1939, SCO1942, SCO1945, SCO1946, SCO1947, SCO1957, SCO2014, SCO2119, SCO2627, SCO3096, SCO3123, SCO3649, SCO3877, SCO4285, SCO5047, SCO5059, SCO5423, SCO5426, SCO5852, SCO6110, SCO6260, SCO6497, SCO6658, SCO6659, SCO6661, SCO6662, SCO6663, SCO7040, SCO7443, SCO7511, SCO7638 -> Pentose phosphate pathway, and Glycolysis
SCO0468, SCO0469, SCO0470, SCO0471, SCO2742, SCO2743, SCO4833, SCO4834, SCO4835, SCO4836, SCO4937 -> Mixed, incl. Carboxymuconolactone decarboxylase family, and ICL/PEPM domain
SCO2742, SCO2743, SCO4833, SCO4834, SCO4835, SCO4836 -> Alkylhydroperoxidase AhpD core, and ICL/PEPM domain
SCO0468, SCO0469, SCO0470, SCO0471, SCO4937 -> Carboxymuconolactone decarboxylase family, and Pirin
SCO0578, SCO0579, SCO0782, SCO1077, SCO1214, SCO1224, SCO1225, SCO1464, SCO1935, SCO1936, SCO1942, SCO1945, SCO1946, SCO1947, SCO1957, SCO2014, SCO2119, SCO2627, SCO3096, SCO3123, SCO3649, SCO4285, SCO5047, SCO5059, SCO5423, SCO5426, SCO5852, SCO6110, SCO6260, SCO6497, SCO6659, SCO6661, SCO6662, SCO6663, SCO7040, SCO7443, SCO7511, SCO7638 -> Pentose phosphate pathway, and Glycolysis
SCO0578, SCO1077, SCO1214, SCO1935, SCO1936, SCO1942, SCO1945, SCO1946, SCO1947, SCO1957, SCO2014, SCO2119, SCO3096, SCO3649, SCO4285, SCO5047, SCO5059, SCO5423, SCO5426, SCO5852, SCO6110, SCO6260, SCO6497, SCO6659, SCO6661, SCO6662, SCO7040, SCO7443, SCO7511, SCO7638 -> Glycolysis, and Transketolase or transaldolase activity
SCO0421, SCO0422, SCO0423, SCO0424, SCO1070, SCO1071, SCO1259, SCO1260, SCO1742, SCO1743, SCO1744, SCO1745, SCO2164, SCO2165, SCO2166, SCO2281, SCO2358, SCO2359, SCO2360, SCO2517, SCO2518, SCO2519, SCO3119, SCO3134, SCO3135, SCO3144, SCO3750, SCO4123, SCO4124, SCO4125, SCO4332, SCO4596, SCO4597, SCO4598, SCO5784, SCO5785, SCO6162, SCO6163, SCO6252, SCO6253, SCO6254, SCO6268, SCO6421, SCO6422, SCO6424, SCO6685, SCO7088, SCO7089, SCO7090, SCO7648, SCO7649, SCO7650 -> Signal transduction histidine kinase, subgroup 3, dimerisation and phosphoacceptor domain, and Transcriptional regulatory protein WalR-like
SCO1070, SCO1071, SCO1259, SCO1260, SCO2164, SCO2165, SCO2166, SCO2281, SCO2358, SCO2359, SCO2360, SCO2517, SCO2518, SCO2519, SCO3119, SCO3134, SCO3135, SCO3144, SCO3750, SCO4123, SCO4124, SCO4125, SCO4332, SCO4596, SCO4597, SCO4598, SCO5784, SCO5785, SCO6162, SCO6163, SCO6252, SCO6253, SCO6254, SCO6268, SCO6421, SCO6422, SCO6424, SCO6685, SCO7088, SCO7089, SCO7090, SCO7648, SCO7649, SCO7650 -> Signal transduction histidine kinase, subgroup 3, dimerisation and phosphoacceptor domain, and Transcriptional regulatory protein WalR-like
